Organism: Saccharomyces cerevisiae x Saccharomyces kudriavzevii VIN7. Proteins placed by automatic annotation (unreviewed entries).

Sub-pathway: L-glutamate from L-proline
Step 2 of 2: L-glutamate gamma-semialdehyde dehydrogenase (EC 1.2.1.88). Genes: VIN7_2136 (H0GH61), VIN7_7506 (H0GVP6)
  L-glutamate 5-semialdehyde + NAD(+) + H2O = L-glutamate + NADH + 2 H(+) [RHEA:30235]

Pathway: L-proline degradation into L-glutamate (amino-acid degradation) in Saccharomyces cerevisiae x Saccharomyces kudriavzevii VIN7.
